Organism: Arcanobacterium haemolyticum DSM 20595, genome GCF_000092365.1 (Actinomycetota); 4 of 8 orthologous groups of one pathway present.

- PlsC, 1-acyl-sn-glycerol-3-phosphate acyltransferase (COG0204; EC 2.3.1.51): ARCH_RS05535 (WP_013170301.1, 271 aa), ARCH_RS08175 (WP_013170803.1, 237 aa), ARCH_RS08995 (WP_013170954.1, 195 aa)
- CdsA, CDP-diglyceride synthetase (COG0575; EC 2.7.7.41): ARCH_RS03060 (WP_013169836.1, 297 aa)
- Cls, Phosphatidylserine/phosphatidylglycerophosphate/cardiolipin synthase (COG1502; EC 2.7.8.8): ARCH_RS02125 (WP_013169670.1, 419 aa)
- PgsA, Phosphatidylglycerophosphate synthase (COG0558; EC 2.7.8.5): ARCH_RS03285 (WP_258399713.1, 200 aa), ARCH_RS04145 (WP_013170036.1, 211 aa)
Not found in this genome: PlsB (COG2937), Psd (COG0688), PgpA (COG1267), PgpB (COG0671)

Pathway or system: Phospholipid biosynthesis.
